MapMan bin: Protein homeostasis > protein quality control > smallHsp holdase chaperone activities
Species: Carpinus fangiana
Database: MapMan bin assignment (PLAZA 5.0)
Identifier: 19.1.8
Parent bin: Protein homeostasis > protein quality control
Child terms with annotated genes: Protein homeostasis > protein quality control > smallHsp holdase chaperone activities > class-C-I protein (15); Protein homeostasis > protein quality control > smallHsp holdase chaperone activities > class-PX protein (1); Protein homeostasis > protein quality control > smallHsp holdase chaperone activities > class-ER protein (3); Protein homeostasis > protein quality control > smallHsp holdase chaperone activities > class-C-II protein (4); Protein homeostasis > protein quality control > smallHsp holdase chaperone activities > class-C-III protein (1); Protein homeostasis > protein quality control > smallHsp holdase chaperone activities > class-C-IV protein (1); Protein homeostasis > protein quality control > smallHsp holdase chaperone activities > class-C-V protein (1); Protein homeostasis > protein quality control > smallHsp holdase chaperone activities > class-C-VI protein (1); Protein homeostasis > protein quality control > smallHsp holdase chaperone activities > class-M-I protein (1)

Protein homeostasis > protein quality control > smallHsp holdase chaperone activities > class-C-I protein (15):
- Cfa011619
- Cfa001386
- Cfa011600
- Cfa011604
- Cfa011594
- Cfa001393
- Cfa011596
- Cfa001387
- Cfa011620
- Cfa011599
- Cfa011597
- Cfa011609
- Cfa003205
- Cfa003204
- Cfa011602

Protein homeostasis > protein quality control > smallHsp holdase chaperone activities > class-PX protein (1):
Cfa007798

Protein homeostasis > protein quality control > smallHsp holdase chaperone activities > class-ER protein (3):
Cfa008031 Cfa004429 Cfa008032

Protein homeostasis > protein quality control > smallHsp holdase chaperone activities > class-C-II protein (4):
- Cfa018001
- Cfa017998
- Cfa018000
- Cfa005002

Protein homeostasis > protein quality control > smallHsp holdase chaperone activities > class-C-III protein (1):
Cfa003491

Protein homeostasis > protein quality control > smallHsp holdase chaperone activities > class-C-IV protein (1):
- Cfa011618

Protein homeostasis > protein quality control > smallHsp holdase chaperone activities > class-C-V protein (1):
- Cfa000240

Protein homeostasis > protein quality control > smallHsp holdase chaperone activities > class-C-VI protein (1):
Cfa020437

Protein homeostasis > protein quality control > smallHsp holdase chaperone activities > class-M-I protein (1):
Cfa012707
